FMN biosynthesis in Agreia pratensis

Class: Cofactor biosynthesis. Proteins placed by automatic annotation (unreviewed entries).

Sub-pathway: FMN from riboflavin (ATP route)
Step 1 of 1: riboflavin kinase (EC 2.7.1.26); FAD synthase (EC 2.7.7.2). Genes: SAMN06296010_2152 (A0A1X7K6D3)
  riboflavin + ATP = FMN + ADP + H(+) [RHEA:14357]
  FMN + ATP + H(+) = FAD + diphosphate [RHEA:17237]
